Pathway: Nicotinate and nicotinamide metabolism - Burkholderia seminalis
KEGG pathway bsem00760
Organism: Burkholderia seminalis (Prokaryotes > Bacteria > Betaproteobacteria > Burkholderia)
Derived from the reference map by orthology, which does not show that the pathway is active here.
Class: Metabolism > Metabolism of cofactors and vitamins

NAD biosynthesis, aspartate => quinolinate => NAD (module M00115, complete in this genome):
Step 1: L-Aspartate => Iminoaspartate. L-Aspartate + Oxygen <=> Iminoaspartate + Hydrogen peroxide (R00481, EC 1.4.3.16). Catalysed by L-aspartate oxidase: WJ12_12590. Alternatively: L-Aspartate + NAD+ <=> Iminoaspartate + NADH + H+ (R07410, EC 1.4.1.21). Catalysed by aspartate dehydrogenase: WJ12_29350. Alternatively: L-Aspartate + NADP+ <=> Iminoaspartate + NADPH + H+ (R07407, EC 1.4.1.21). Catalysed by aspartate dehydrogenase: WJ12_29350.
Step 2: Iminoaspartate => Quinolinate. Quinolinate + 2 H2O + Orthophosphate <=> Iminoaspartate + Glycerone phosphate (R04292, EC 2.5.1.72). Catalysed by quinolinate synthase: WJ12_12600.
Step 3: Quinolinate => Nicotinate D-ribonucleotide. Nicotinate D-ribonucleotide + Diphosphate + CO2 <=> Quinolinate + 5-Phospho-alpha-D-ribose 1-diphosphate (R03348, EC 2.4.2.19). Catalysed by nicotinate-nucleotide pyrophosphorylase (carboxylating): WJ12_12595.
Step 4: Nicotinate D-ribonucleotide <=> Deamino-NAD+. ATP + Nicotinate D-ribonucleotide <=> Diphosphate + Deamino-NAD+ (R03005, EC 2.7.7.1, 2.7.7.18). Catalysed by nicotinate-nucleotide adenylyltransferase: WJ12_11635; bifunctional NMN adenylyltransferase/nudix hydrolase: WJ12_30475.
Step 5: Deamino-NAD+ => NAD+. ATP + Deamino-NAD+ + Ammonia <=> AMP + Diphosphate + NAD+ (R00189, EC 6.3.1.5). Catalysed by NAD+ synthase: WJ12_32410. Alternatively: ATP + Deamino-NAD+ + L-Glutamine + H2O <=> AMP + Diphosphate + NAD+ + L-Glutamate (R00257, EC 6.3.5.1). Catalysed by NAD+ synthase (glutamine-hydrolysing): WJ12_12130.

Nicotinate degradation, nicotinate => fumarate (module M00622, complete in this genome):
Step 1: Nicotinate => 6-Hydroxynicotinate. Nicotinate + H2O + 2 Ferricytochrome <=> 6-Hydroxynicotinate + 2 Ferrocytochrome + 2 H+ (R09473, EC 1.17.2.1). Catalysed by nicotinate dehydrogenase subunit A: WJ12_25630, WJ12_20595; nicotinate dehydrogenase subunit B: WJ12_25635, WJ12_20590, WJ12_25600.
Step 2: 6-Hydroxynicotinate => 2,5-Dihydroxypyridine. 6-Hydroxynicotinate + NADH + Oxygen + H+ <=> 2,5-Dihydroxypyridine + NAD+ + CO2 + H2O (R08764, EC 1.14.13.114). Catalysed by 6-hydroxynicotinate 3-monooxygenase: WJ12_25625.
Step 3: 2,5-Dihydroxypyridine => N-Formylmaleamic acid. 2,5-Dihydroxypyridine + Oxygen <=> N-Formylmaleamic acid (R09125, EC 1.13.11.9). Catalysed by 2,5-dihydroxypyridine 5,6-dioxygenase: WJ12_25610.
Step 4: N-Formylmaleamic acid => Maleamate. N-Formylmaleamic acid + H2O <=> Maleamate + Formate (R09126, EC 3.5.1.106). Catalysed by N-formylmaleamate deformylase: WJ12_25615.
Step 5: Maleamate => Maleic acid. Maleic acid + Ammonia <=> Maleamate + H2O (R03540, EC 3.5.1.107). Catalysed by maleamate amidohydrolase: WJ12_25605.
Step 6: Maleic acid <=> Fumarate (R01087, EC 5.2.1.1). Catalysed by maleate isomerase: WJ12_16050, WJ12_25620.

Further reactions:
* Succinate semialdehyde => Succinate. Succinate semialdehyde + NAD+ + H2O <=> Succinate + NADH + H+ (R00713, EC 1.2.1.16). Catalysed by succinate-semialdehyde dehydrogenase / glutarate-semialdehyde dehydrogenase: gabD (WJ12_32825), WJ12_33085, WJ12_27505, gabD (WJ12_19760), WJ12_20060.
* Succinate semialdehyde => Succinate. Succinate semialdehyde + NADP+ + H2O <=> Succinate + NADPH + H+ (R00714, EC 1.2.1.16, 1.2.1.79). Catalysed by succinate-semialdehyde dehydrogenase / glutarate-semialdehyde dehydrogenase: gabD, WJ12_33085, WJ12_27505, WJ12_20060.
* Nicotinate D-ribonucleotide <=> Nicotinate. Nicotinate D-ribonucleotide + Diphosphate + ADP + Orthophosphate <=> Nicotinate + 5-Phospho-alpha-D-ribose 1-diphosphate + ATP + H2O + H+ (R01724, EC 6.3.4.21). Catalysed by nicotinate phosphoribosyltransferase: WJ12_05130.
* Nicotinate D-ribonucleotide => Nicotinate D-ribonucleoside. Nicotinate D-ribonucleotide + H2O <=> Nicotinate D-ribonucleoside + Orthophosphate (R03346, EC 3.1.3.5). Catalysed by 5'/3'-nucleotidase: WJ12_09140, WJ12_21750.
* Nicotinamide => Nicotinate. Nicotinamide + H2O <=> Nicotinate + Ammonia (R01268, EC 3.5.1.19). Catalysed by nicotinamidase/pyrazinamidase: WJ12_09545.
* Nicotinamide D-ribonucleotide <=> NAD+. ATP + Nicotinamide D-ribonucleotide <=> Diphosphate + NAD+ (R00137, EC 2.7.7.1, 2.7.7.18). Catalysed by nicotinate-nucleotide adenylyltransferase: WJ12_11635; bifunctional NMN adenylyltransferase/nudix hydrolase: WJ12_30475.
* NAD+ => NADP+. ATP + NAD+ <=> ADP + NADP+ (R00104, EC 2.7.1.23). Catalysed by NAD+ kinase: ppnK (WJ12_03325).
* NAD+ <=> NADP+. NADPH + NAD+ + H+ <=> NADP+ + NADH + H+ (R13176, EC 7.1.1.1). Catalysed by proton-translocating NAD(P)+ transhydrogenase subunit alpha: pntA (WJ12_18340); proton-translocating NAD(P)+ transhydrogenase subunit beta: pntB (WJ12_18335).
* Nicotinamide D-ribonucleotide <=> Nicotinamide. Nicotinamide D-ribonucleotide + Diphosphate <=> Nicotinamide + 5-Phospho-alpha-D-ribose 1-diphosphate (R01271, EC 2.4.2.12). Catalysed by nicotinamide phosphoribosyltransferase: WJ12_30470.
* Nicotinamide D-ribonucleotide => Nicotinate D-ribonucleotide. Nicotinamide D-ribonucleotide + H2O <=> Nicotinate D-ribonucleotide + Ammonia (R02322, EC 3.5.1.42). Catalysed by nicotinamide-nucleotide amidase: WJ12_02760.
* Nicotinamide D-ribonucleotide => Nicotinamide-beta-riboside. Nicotinamide D-ribonucleotide + H2O <=> Nicotinamide-beta-riboside + Orthophosphate (R02323, EC 3.1.3.5). Catalysed by 5'/3'-nucleotidase: WJ12_09140, WJ12_21750.

Compounds on the reference map, across all species:
NAD+; NADP+; Pyruvate; Succinate; L-Aspartate; Glycerone phosphate; Fumarate; Nicotinamide; Propanoate; Succinate semialdehyde; Nicotinate; 4-Aminobutanoate; Nicotinamide D-ribonucleotide; Nicotine; Deamino-NAD+; 2,3-Dimethylmaleate; 6-Hydroxynicotinate; (S)-6-Hydroxynicotine; 2,5-Dihydroxypyridine; Nicotinate D-ribonucleotide; 6-Hydroxypseudooxynicotine; Maleic acid; Maleamate; Methylitaconate; 1-Methylnicotinamide; 2-Methyleneglutarate; (R)-6-Hydroxynicotine; 2,6-Dihydroxypyridine; Nicotinamide-beta-riboside; 2,3,6-Trihydroxypyridine; (2R,3S)-2,3-Dimethylmalate; Quinolinate; 6-Oxo-1,4,5,6-tetrahydronicotinate; Nicotinurate; Iminoaspartate; Nicotinate D-ribonucleoside; N1-Methyl-2-pyridone-5-carboxamide; N1-Methyl-4-pyridone-5-carboxamide; 1-Methylpyrrolinium; 2,6-Dihydroxynicotinate; 2,6-Dihydroxypseudooxynicotine; 4-Methylaminobutyrate; 2,6-Dihydroxy-N-methylmyosmine; Blue pigment; 2-Formylglutarate; (R)-Nicotine; (S)-2-(Hydroxymethyl)glutarate; N-Formylmaleamic acid; 4-Oxo-1-(3-pyridyl)-1-butanone; 3-Succinoylpyridine; 6-Hydroxy-3-succinoylpyridine; Pseudooxynicotine; 3,3'-Bipyridine-2,2',5,5',6,6'-hexol; 5-(N-Methyl-4,5-dihydro-1H-pyrrol-2-yl)pyridin-2-ol; N-Methylmyosmine

Modules complete in this genome:
* NAD biosynthesis, aspartate => quinolinate => NAD (M00115)
* Nicotinate degradation, nicotinate => fumarate (M00622)

Related pathways:
* Citrate cycle (TCA cycle); Alanine, aspartate and glutamate metabolism; Tryptophan metabolism; Pyruvate metabolism; C5-Branched dibasic acid metabolism
